Fatty acid biosynthesis - Lelliottia amnigena
KEGG pathway laz00061
Organism: Lelliottia amnigena (Prokaryotes > Bacteria > Enterobacteria > Lelliottia)
Projected from a reference pathway through KEGG orthologs, so not all of it need apply to this organism.
Class: Metabolism > Lipid metabolism

Fatty acid biosynthesis, elongation (module M00083, complete in this genome)
(1) Acetyl-[acyl-carrier protein] + Malonyl-[acyl-carrier protein] => Acetoacetyl-[acp]. Acetyl-[acyl-carrier protein] + Malonyl-[acyl-carrier protein] <=> Acetoacetyl-[acp] + CO2 + Acyl-carrier protein (R04355, EC 2.3.1.179, 2.3.1.41). Catalysed by 3-oxoacyl-[acyl-carrier-protein] synthase I: A8A57_14930, A8A57_20305; 3-oxoacyl-[acyl-carrier-protein] synthase II: A8A57_08435, A8A57_20320.
(2) Acetoacetyl-[acp] <=> (3R)-3-Hydroxybutanoyl-[acyl-carrier protein]. (3R)-3-Hydroxybutanoyl-[acyl-carrier protein] + NADP+ <=> Acetoacetyl-[acp] + NADPH + H+ (R04533, EC 1.1.1.100). Catalysed by 3-oxoacyl-[acyl-carrier protein] reductase: A8A57_05970, fabG (A8A57_08425), A8A57_20315.
(3) (3R)-3-Hydroxybutanoyl-[acyl-carrier protein] <=> But-2-enoyl-[acyl-carrier protein]. (3R)-3-Hydroxybutanoyl-[acyl-carrier protein] <=> But-2-enoyl-[acyl-carrier protein] + H2O (R04428, EC 4.2.1.59). Catalysed by 3-hydroxyacyl-[acyl-carrier protein] dehydratase / trans-2-decenoyl-[acyl-carrier protein] isomerase: A8A57_07870; 3-hydroxyacyl-[acyl-carrier-protein] dehydratase: A8A57_04085.
(4) But-2-enoyl-[acyl-carrier protein] <=> Butyryl-[acp]. Butyryl-[acp] + NAD+ <=> But-2-enoyl-[acyl-carrier protein] + NADH + H+ (R04429, EC 1.3.1.9). Catalysed by enoyl-[acyl-carrier protein] reductase I: A8A57_11700. Alternatively: Butyryl-[acp] + NADP+ <=> But-2-enoyl-[acyl-carrier protein] + NADPH + H+ (R04430, EC 1.3.1.10). Catalysed by enoyl-[acyl-carrier protein] reductase I: A8A57_11700.
(5) Butyryl-[acp] + Malonyl-[acyl-carrier protein] => 3-Oxohexanoyl-[acp]. Butyryl-[acp] + Malonyl-[acyl-carrier protein] <=> 3-Oxohexanoyl-[acp] + CO2 + Acyl-carrier protein (R04952, EC 2.3.1.179, 2.3.1.41). Catalysed by 3-oxoacyl-[acyl-carrier-protein] synthase I: A8A57_14930, A8A57_20305; 3-oxoacyl-[acyl-carrier-protein] synthase II: A8A57_08435, A8A57_20320.
(6) 3-Oxohexanoyl-[acp] <=> (3R)-3-Hydroxyhexanoyl-[acyl-carrier protein]. (3R)-3-Hydroxyhexanoyl-[acyl-carrier protein] + NADP+ <=> 3-Oxohexanoyl-[acp] + NADPH + H+ (R04953, EC 1.1.1.100). Catalysed by 3-oxoacyl-[acyl-carrier protein] reductase: A8A57_05970, fabG, A8A57_20315.
(7) (3R)-3-Hydroxyhexanoyl-[acyl-carrier protein] <=> trans-Hex-2-enoyl-[acp]. (3R)-3-Hydroxyhexanoyl-[acyl-carrier protein] <=> trans-Hex-2-enoyl-[acp] + H2O (R04954, EC 4.2.1.59). Catalysed by 3-hydroxyacyl-[acyl-carrier protein] dehydratase / trans-2-decenoyl-[acyl-carrier protein] isomerase: A8A57_07870; 3-hydroxyacyl-[acyl-carrier-protein] dehydratase: A8A57_04085.
(8) trans-Hex-2-enoyl-[acp] <=> Hexanoyl-[acp]. Hexanoyl-[acp] + NAD+ <=> trans-Hex-2-enoyl-[acp] + NADH + H+ (R04955, EC 1.3.1.9). Catalysed by enoyl-[acyl-carrier protein] reductase I: A8A57_11700. Alternatively: Hexanoyl-[acp] + NADP+ <=> trans-Hex-2-enoyl-[acp] + NADPH + H+ (R04956, EC 1.3.1.10). Catalysed by enoyl-[acyl-carrier protein] reductase I: A8A57_11700.
(9) Hexanoyl-[acp] + Malonyl-[acyl-carrier protein] => 3-Oxooctanoyl-[acp]. Hexanoyl-[acp] + Malonyl-[acyl-carrier protein] <=> 3-Oxooctanoyl-[acp] + CO2 + Acyl-carrier protein (R04957, EC 2.3.1.179, 2.3.1.41). Catalysed by 3-oxoacyl-[acyl-carrier-protein] synthase I: A8A57_14930, A8A57_20305; 3-oxoacyl-[acyl-carrier-protein] synthase II: A8A57_08435, A8A57_20320.
(10) 3-Oxooctanoyl-[acp] <=> (3R)-3-Hydroxyoctanoyl-[acyl-carrier protein]. (3R)-3-Hydroxyoctanoyl-[acyl-carrier protein] + NADP+ <=> 3-Oxooctanoyl-[acp] + NADPH + H+ (R04536, EC 1.1.1.100). Catalysed by 3-oxoacyl-[acyl-carrier protein] reductase: A8A57_05970, fabG, A8A57_20315.
(11) (3R)-3-Hydroxyoctanoyl-[acyl-carrier protein] <=> trans-Oct-2-enoyl-[acp]. (3R)-3-Hydroxyoctanoyl-[acyl-carrier protein] <=> trans-Oct-2-enoyl-[acp] + H2O (R04537, EC 4.2.1.59). Catalysed by 3-hydroxyacyl-[acyl-carrier protein] dehydratase / trans-2-decenoyl-[acyl-carrier protein] isomerase: A8A57_07870; 3-hydroxyacyl-[acyl-carrier-protein] dehydratase: A8A57_04085.
(12) trans-Oct-2-enoyl-[acp] <=> Octanoyl-[acp]. Octanoyl-[acp] + NAD+ <=> trans-Oct-2-enoyl-[acp] + NADH + H+ (R04958, EC 1.3.1.9). Catalysed by enoyl-[acyl-carrier protein] reductase I: A8A57_11700. Alternatively: Octanoyl-[acp] + NADP+ <=> trans-Oct-2-enoyl-[acp] + NADPH + H+ (R04959, EC 1.3.1.10). Catalysed by enoyl-[acyl-carrier protein] reductase I: A8A57_11700.
(13) Octanoyl-[acp] + Malonyl-[acyl-carrier protein] => 3-Oxodecanoyl-[acp]. Octanoyl-[acp] + Malonyl-[acyl-carrier protein] <=> 3-Oxodecanoyl-[acp] + CO2 + Acyl-carrier protein (R04960, EC 2.3.1.179, 2.3.1.41). Catalysed by 3-oxoacyl-[acyl-carrier-protein] synthase I: A8A57_14930, A8A57_20305; 3-oxoacyl-[acyl-carrier-protein] synthase II: A8A57_08435, A8A57_20320.
(14) 3-Oxodecanoyl-[acp] <=> (3R)-3-Hydroxydecanoyl-[acyl-carrier protein]. (3R)-3-Hydroxydecanoyl-[acyl-carrier protein] + NADP+ <=> 3-Oxodecanoyl-[acp] + NADPH (R04534, EC 1.1.1.100). Catalysed by 3-oxoacyl-[acyl-carrier protein] reductase: A8A57_05970, fabG, A8A57_20315.
(15) (3R)-3-Hydroxydecanoyl-[acyl-carrier protein] <=> trans-Dec-2-enoyl-[acp]. (3R)-3-Hydroxydecanoyl-[acyl-carrier protein] <=> trans-Dec-2-enoyl-[acp] + H2O (R04535, EC 4.2.1.59). Catalysed by 3-hydroxyacyl-[acyl-carrier protein] dehydratase / trans-2-decenoyl-[acyl-carrier protein] isomerase: A8A57_07870; 3-hydroxyacyl-[acyl-carrier-protein] dehydratase: A8A57_04085.
(16) trans-Dec-2-enoyl-[acp] <=> Decanoyl-[acp]. Decanoyl-[acp] + NAD+ <=> trans-Dec-2-enoyl-[acp] + NADH + H+ (R04961, EC 1.3.1.9). Catalysed by enoyl-[acyl-carrier protein] reductase I: A8A57_11700. Alternatively: Decanoyl-[acp] + NADP+ <=> trans-Dec-2-enoyl-[acp] + NADPH + H+ (R04962, EC 1.3.1.10). Catalysed by enoyl-[acyl-carrier protein] reductase I: A8A57_11700.
(17) Decanoyl-[acp] + Malonyl-[acyl-carrier protein] => 3-Oxododecanoyl-[acp]. Decanoyl-[acp] + Malonyl-[acyl-carrier protein] <=> 3-Oxododecanoyl-[acp] + CO2 + Acyl-carrier protein (R04963, EC 2.3.1.179, 2.3.1.41). Catalysed by 3-oxoacyl-[acyl-carrier-protein] synthase I: A8A57_14930, A8A57_20305; 3-oxoacyl-[acyl-carrier-protein] synthase II: A8A57_08435, A8A57_20320.
(18) 3-Oxododecanoyl-[acp] <=> (3R)-3-Hydroxydodecanoyl-[acyl-carrier protein]. (3R)-3-Hydroxydodecanoyl-[acyl-carrier protein] + NADP+ <=> 3-Oxododecanoyl-[acp] + NADPH + H+ (R04964, EC 1.1.1.100). Catalysed by 3-oxoacyl-[acyl-carrier protein] reductase: A8A57_05970, fabG, A8A57_20315.
(19) (3R)-3-Hydroxydodecanoyl-[acyl-carrier protein] <=> trans-Dodec-2-enoyl-[acp]. (3R)-3-Hydroxydodecanoyl-[acyl-carrier protein] <=> trans-Dodec-2-enoyl-[acp] + H2O (R04965, EC 4.2.1.59). Catalysed by 3-hydroxyacyl-[acyl-carrier protein] dehydratase / trans-2-decenoyl-[acyl-carrier protein] isomerase: A8A57_07870; 3-hydroxyacyl-[acyl-carrier-protein] dehydratase: A8A57_04085.
(20) trans-Dodec-2-enoyl-[acp] <=> Dodecanoyl-[acyl-carrier protein]. Dodecanoyl-[acyl-carrier protein] + NAD+ <=> trans-Dodec-2-enoyl-[acp] + NADH + H+ (R04724, EC 1.3.1.9). Catalysed by enoyl-[acyl-carrier protein] reductase I: A8A57_11700. Alternatively: Dodecanoyl-[acyl-carrier protein] + NADP+ <=> trans-Dodec-2-enoyl-[acp] + NADPH + H+ (R04725, EC 1.3.1.10). Catalysed by enoyl-[acyl-carrier protein] reductase I: A8A57_11700.
(21) Dodecanoyl-[acyl-carrier protein] + Malonyl-[acyl-carrier protein] => 3-Oxotetradecanoyl-[acp]. Dodecanoyl-[acyl-carrier protein] + Malonyl-[acyl-carrier protein] <=> 3-Oxotetradecanoyl-[acp] + CO2 + Acyl-carrier protein (R04726, EC 2.3.1.179, 2.3.1.41). Catalysed by 3-oxoacyl-[acyl-carrier-protein] synthase I: A8A57_14930, A8A57_20305; 3-oxoacyl-[acyl-carrier-protein] synthase II: A8A57_08435, A8A57_20320.
(22) 3-Oxotetradecanoyl-[acp] <=> (3R)-3-Hydroxytetradecanoyl-[acyl-carrier protein]. (3R)-3-Hydroxytetradecanoyl-[acyl-carrier protein] + NADP+ <=> 3-Oxotetradecanoyl-[acp] + NADPH + H+ (R04566, EC 1.1.1.100). Catalysed by 3-oxoacyl-[acyl-carrier protein] reductase: A8A57_05970, fabG, A8A57_20315.
(23) (3R)-3-Hydroxytetradecanoyl-[acyl-carrier protein] <=> trans-Tetradec-2-enoyl-[acp]. (3R)-3-Hydroxytetradecanoyl-[acyl-carrier protein] <=> trans-Tetradec-2-enoyl-[acp] + H2O (R04568, EC 4.2.1.59). Catalysed by 3-hydroxyacyl-[acyl-carrier protein] dehydratase / trans-2-decenoyl-[acyl-carrier protein] isomerase: A8A57_07870; 3-hydroxyacyl-[acyl-carrier-protein] dehydratase: A8A57_04085.
(24) trans-Tetradec-2-enoyl-[acp] <=> Tetradecanoyl-[acp]. Tetradecanoyl-[acp] + NAD+ <=> trans-Tetradec-2-enoyl-[acp] + NADH + H+ (R04966, EC 1.3.1.9). Catalysed by enoyl-[acyl-carrier protein] reductase I: A8A57_11700. Alternatively: Tetradecanoyl-[acp] + NADP+ <=> trans-Tetradec-2-enoyl-[acp] + NADPH + H+ (R04967, EC 1.3.1.10). Catalysed by enoyl-[acyl-carrier protein] reductase I: A8A57_11700.
(25) Tetradecanoyl-[acp] + Malonyl-[acyl-carrier protein] => 3-Oxohexadecanoyl-[acp]. Tetradecanoyl-[acp] + Malonyl-[acyl-carrier protein] <=> 3-Oxohexadecanoyl-[acp] + CO2 + Acyl-carrier protein (R04968, EC 2.3.1.179, 2.3.1.41). Catalysed by 3-oxoacyl-[acyl-carrier-protein] synthase I: A8A57_14930, A8A57_20305; 3-oxoacyl-[acyl-carrier-protein] synthase II: A8A57_08435, A8A57_20320.
(26) 3-Oxohexadecanoyl-[acp] <=> (3R)-3-Hydroxypalmitoyl-[acyl-carrier protein]. (3R)-3-Hydroxypalmitoyl-[acyl-carrier protein] + NADP+ <=> 3-Oxohexadecanoyl-[acp] + NADPH + H+ (R04543, EC 1.1.1.100). Catalysed by 3-oxoacyl-[acyl-carrier protein] reductase: A8A57_05970, fabG, A8A57_20315.
(27) (3R)-3-Hydroxypalmitoyl-[acyl-carrier protein] <=> trans-Hexadec-2-enoyl-[acp]. (3R)-3-Hydroxypalmitoyl-[acyl-carrier protein] <=> trans-Hexadec-2-enoyl-[acp] + H2O (R04544, EC 4.2.1.59). Catalysed by 3-hydroxyacyl-[acyl-carrier protein] dehydratase / trans-2-decenoyl-[acyl-carrier protein] isomerase: A8A57_07870; 3-hydroxyacyl-[acyl-carrier-protein] dehydratase: A8A57_04085.
(28) trans-Hexadec-2-enoyl-[acp] <=> Hexadecanoyl-[acp]. Hexadecanoyl-[acp] + NAD+ <=> trans-Hexadec-2-enoyl-[acp] + NADH + H+ (R04969, EC 1.3.1.9). Catalysed by enoyl-[acyl-carrier protein] reductase I: A8A57_11700. Alternatively: Hexadecanoyl-[acp] + NADP+ <=> trans-Hexadec-2-enoyl-[acp] + NADPH + H+ (R04970, EC 1.3.1.10). Catalysed by enoyl-[acyl-carrier protein] reductase I: A8A57_11700.

Fatty acid biosynthesis, initiation (module M00082, complete in this genome)
(1) Acetyl-CoA <=> Malonyl-CoA. ATP + Acetyl-CoA + HCO3- <=> ADP + Orthophosphate + Malonyl-CoA (R00742, EC 6.4.1.2). Catalysed by acetyl-CoA carboxylase, biotin carboxylase subunit: A8A57_19195; acetyl-CoA carboxylase carboxyl transferase subunit alpha: A8A57_04110; acetyl-CoA carboxylase carboxyl transferase subunit beta: A8A57_14895; acetyl-CoA carboxylase biotin carboxyl carrier protein: A8A57_19190.
(2) Malonyl-CoA => Malonyl-[acyl-carrier protein]. Malonyl-CoA + Acyl-carrier protein <=> CoA + Malonyl-[acyl-carrier protein] (R01626, EC 2.3.1.39). Catalysed by [acyl-carrier-protein] S-malonyltransferase: A8A57_08420.
(3) From the substrate of step 1: Acetyl-CoA => Acetyl-[acyl-carrier protein]. Reaction R01624. No gene is listed for this step.
(4) Acetyl-[acyl-carrier protein] + Malonyl-[acyl-carrier protein] => Acetoacetyl-[acp]. Reaction R04355 (A8A57_14930, A8A57_20305, A8A57_08435, A8A57_20320), as in step 1 of module M00083.
* Alternative to steps 3-4: Acetyl-CoA + Malonyl-[acyl-carrier protein] => Acetoacetyl-[acp]. Acetyl-CoA + Malonyl-[acyl-carrier protein] <=> Acetoacetyl-[acp] + CoA + CO2 (R10707, EC 2.3.1.180). Catalysed by 3-oxoacyl-[acyl-carrier-protein] synthase III: A8A57_08415.

Further reactions
* Hexadecanoic acid => Palmitoyl-CoA. ATP + Hexadecanoic acid + CoA <=> AMP + Palmitoyl-CoA + Diphosphate (R01280, EC 6.2.1.3). Catalysed by long-chain-fatty-acid---CoA ligase: A8A57_12350.
* Acyl-[acyl-carrier protein] + Malonyl-[acyl-carrier protein] => 3-Oxoacyl-[acyl-carrier protein]. Acyl-[acyl-carrier protein] + Malonyl-[acyl-carrier protein] <=> 3-Oxoacyl-[acyl-carrier protein] + CO2 + Acyl-carrier protein (R02768, EC 2.3.1.179, 2.3.1.41). Catalysed by 3-oxoacyl-[acyl-carrier-protein] synthase I: A8A57_14930, A8A57_20305; 3-oxoacyl-[acyl-carrier-protein] synthase II: A8A57_08435, A8A57_20320.
* 3-Oxoacyl-[acyl-carrier protein] <=> (3R)-3-Hydroxyacyl-[acyl-carrier protein]. (3R)-3-Hydroxyacyl-[acyl-carrier protein] + NADP+ <=> 3-Oxoacyl-[acyl-carrier protein] + NADPH + H+ (R02767, EC 1.1.1.100). Catalysed by 3-oxoacyl-[acyl-carrier protein] reductase: A8A57_05970, fabG, A8A57_20315.
* (3R)-3-Hydroxyacyl-[acyl-carrier protein] <=> trans-2,3-Dehydroacyl-[acyl-carrier protein]. (3R)-3-Hydroxyacyl-[acyl-carrier protein] <=> trans-2,3-Dehydroacyl-[acyl-carrier protein] + H2O (R10208, EC 4.2.1.59). Catalysed by 3-hydroxyacyl-[acyl-carrier protein] dehydratase / trans-2-decenoyl-[acyl-carrier protein] isomerase: A8A57_07870; 3-hydroxyacyl-[acyl-carrier-protein] dehydratase: A8A57_04085.
* trans-2,3-Dehydroacyl-[acyl-carrier protein] <=> Acyl-[acyl-carrier protein]. Acyl-[acyl-carrier protein] + NAD+ <=> trans-2,3-Dehydroacyl-[acyl-carrier protein] + NADH + H+ (R01403, EC 1.3.1.9). Catalysed by enoyl-[acyl-carrier protein] reductase I: A8A57_11700.
* trans-2,3-Dehydroacyl-[acyl-carrier protein] <=> Acyl-[acyl-carrier protein]. Acyl-[acyl-carrier protein] + NADP+ <=> trans-2,3-Dehydroacyl-[acyl-carrier protein] + NADPH + H+ (R01404, EC 1.3.1.10). Catalysed by enoyl-[acyl-carrier protein] reductase I: A8A57_11700.
* Hexadecanoyl-[acp] + Malonyl-[acyl-carrier protein] => 3-Oxostearoyl-[acp]. Hexadecanoyl-[acp] + Malonyl-[acyl-carrier protein] <=> 3-Oxostearoyl-[acp] + Acyl-carrier protein + CO2 (R07762, EC 2.3.1.179, 2.3.1.41). Catalysed by 3-oxoacyl-[acyl-carrier-protein] synthase I: A8A57_14930, A8A57_20305; 3-oxoacyl-[acyl-carrier-protein] synthase II: A8A57_08435, A8A57_20320.
* 3-Oxostearoyl-[acp] <=> (3R)-3-Hydroxyoctadecanoyl-[acyl-carrier protein]. 3-Oxostearoyl-[acp] + NADPH + H+ <=> (3R)-3-Hydroxyoctadecanoyl-[acyl-carrier protein] + NADP+ (R07763, EC 1.1.1.100). Catalysed by 3-oxoacyl-[acyl-carrier protein] reductase: A8A57_05970, fabG, A8A57_20315.
* (3R)-3-Hydroxyoctadecanoyl-[acyl-carrier protein] <=> (2E)-Octadecenoyl-[acp]. (3R)-3-Hydroxyoctadecanoyl-[acyl-carrier protein] <=> (2E)-Octadecenoyl-[acp] + H2O (R07764, EC 2.3.1.-, 4.2.1.-). Catalysed by 3-hydroxyacyl-[acyl-carrier-protein] dehydratase: A8A57_04085.
* (2E)-Octadecenoyl-[acp] <=> Octadecanoyl-[acyl-carrier protein]. (2E)-Octadecenoyl-[acp] + NADH + H+ <=> Octadecanoyl-[acyl-carrier protein] + NAD+ (R07765, EC 1.3.1.9). Catalysed by enoyl-[acyl-carrier protein] reductase I: A8A57_11700.
* trans-Dec-2-enoyl-[acp] <=> cis-Dec-3-enoyl-[acp] (R07639, EC 5.3.3.14). Catalysed by 3-hydroxyacyl-[acyl-carrier protein] dehydratase / trans-2-decenoyl-[acyl-carrier protein] isomerase: A8A57_07870.
* Long-chain fatty acid => Long-chain acyl-CoA. ATP + Long-chain fatty acid + CoA <=> AMP + Diphosphate + Long-chain acyl-CoA (R00390, EC 6.2.1.3). Catalysed by long-chain-fatty-acid---CoA ligase: A8A57_12350.

Other genes on the map
* A8A57_08430: acyl carrier protein [K02078]
* A8A57_20255: acyl carrier protein [K02078]
* A8A57_20260: acyl carrier protein [K02078]

Modules complete in this genome
* beta-Oxidation, acyl-CoA synthesis (M00086)
* Fatty acid biosynthesis, initiation (M00082)
* Fatty acid biosynthesis, elongation (M00083)
